L-histidine degradation into L-glutamate in Cryobacterium cheniae

Class: Amino-acid degradation. Proteins placed by automatic annotation (unreviewed entries).

Sub-pathway: N-formimidoyl-L-glutamate from L-histidine
Step 1 of 3: histidine ammonia-lyase (EC 4.3.1.3). Genes: hutH (E3T23_12915, A0A4R8XNQ1)
  L-histidine = trans-urocanate + NH4(+) [RHEA:21232]
Step 2 of 3: urocanate hydratase (EC 4.2.1.49). Genes: hutU (E3T23_12870, A0A4R8XIX4)
  4-imidazolone-5-propanoate = trans-urocanate + H2O [RHEA:13101]
Step 3 of 3: imidazolonepropionase (EC 3.5.2.7). Genes: hutI (E3T23_12995, A0A4R8XIY8)
  4-imidazolone-5-propanoate + H2O = N-formimidoyl-L-glutamate [RHEA:23660]
